Organism: Oryza sativa aus subgroup

Inferred computationally, by protein orthology, from the curated rice pathway; names of forms and residue numbers follow that pathway's proteins.

Steps, following the curated links (steps without a link are placed after those that make their inputs):

Step 1: dihydrodipicolinate synthase
Equation: L-aspartate-semialdehyde + PYR => L-2,3-dihydrodipicolinate + 2 H2O
Compartment: cytosol
Catalyst: Os04t0574800-00, 4-hydroxy-tetrahydrodipicolinate synthase activity (EC 4.3.3.7)
Where:
  L-aspartate-semialdehyde = L-aspartic 4-semialdehyde
  PYR = pyruvate
  L-2,3-dihydrodipicolinate = (S)-2,3-dihydrodipicolinic acid
Followed by: step 2
Leads on, in another pathway, to: dihydrodipicolinate reductase plastidic

Step 2: dihydrodipicolinate reductase
Equation: L-2,3-dihydrodipicolinate + NAD(P)H + H+ => tetrahydrodipicolinate + NAD(P)+
Compartment: cytosol
Catalyst: dihydrodipicolinate reductase, 4-hydroxy-tetrahydrodipicolinate reductase activity (EC 1.17.1.8)
Where:
  NAD(P)H = any of NADH, NADPH
  tetrahydrodipicolinate = (S)-2,3,4,5-tetrahydrodipicolinate(2-)
  NAD(P)+ = any of NAD+, NADP+
  dihydrodipicolinate reductase = any of Os03t0245100-01, Homologues of uncharacterized protein ycf39 (LOC_OS08G44000.1), Os04t0486600-01, Homologues of dihydrodipicolinate reductase (LOC_OS03G02690.1)
  Homologues of uncharacterized protein ycf39 (LOC_OS08G44000.1) = any of Os08t0553800-05, Os08t0553800-02, Os08t0553800-01
  Homologues of dihydrodipicolinate reductase (LOC_OS03G02690.1) = any of Os03t0118600-01, Os03t0118600-02
Leads on, in another pathway, to: diaminopimelate aminotransferase plastidic

Step 3: aspartate kinase
Equation: L-Asp + ATP => L-aspartyl-4-phosphate + ADP
Compartment: cytosol
Catalyst: aspartate kinase, aspartate kinase activity (EC 2.7.2.4)
Where:
  L-Asp = L-aspartate(1-)
  L-aspartyl-4-phosphate = 4-phospho-L-aspartic acid
  aspartate kinase = any of Os07t0300900-02, Os08t0342400-03

Step 4: diaminopimelate decarboxylase
Equation: meso-diaminopimelate => CO2 + L-Lys
Compartment: cytosol
Catalyst: Os02t0440000-02, diaminopimelate decarboxylase activity (EC 4.1.1.20)
Where:
  meso-diaminopimelate = meso-2,6-diaminopimelic acid
  L-Lys = L-lysinium(1+)

Members (11): Os02t0440000-02, Os03t0118600-01, Os03t0118600-02, Os03t0245100-01, Os04t0486600-01, Os04t0574800-00, Os07t0300900-02, Os08t0342400-03, Os08t0553800-01, Os08t0553800-02, Os08t0553800-05

Name of the pathway: Lysine biosynthesis I
Plant Reactome R-OKA-1119273; GO: obsolete L-lysine biosynthetic process via diaminopimelate and N-succinyl-2-amino-6-ketopimelate (GO:0033359)

Parent pathway: Amino acid biosynthesis